L-arginine degradation via AST pathway in Marinomonas aquiplantarum

Class: Amino-acid degradation. Proteins placed by automatic annotation (unreviewed entries).

Sub-pathway: L-glutamate and succinate from L-arginine
Step 2 of 5: N-succinylarginine dihydrolase (EC 3.5.3.23). Genes: astB (DFP76_109123, A0A366CUS7)
  N(2)-succinyl-L-arginine + 2 H2O + 2 H(+) = N(2)-succinyl-L-ornithine + 2 NH4(+) + CO2 [RHEA:19533]
Step 4 of 5: succinylglutamate-semialdehyde dehydrogenase (EC 1.2.1.71). Genes: astD (DFP76_109122, A0A366CVC5)
  N-succinyl-L-glutamate 5-semialdehyde + NAD(+) + H2O = N-succinyl-L-glutamate + NADH + 2 H(+) [RHEA:10812]
Step 5 of 5: succinylglutamate desuccinylase (EC 3.5.1.96). Genes: astE (DFP76_102344, A0A366D4H4)
  N-succinyl-L-glutamate + H2O = L-glutamate + succinate [RHEA:15169]
